TCA cycle, glyoxylate bypass in Rhodovastum atsumiense G2-11

Genome GCF_937425535.1 (Alphaproteobacteria); 2 of 2 orthologous groups present.

- AceA, Isocitrate lyase (COG2224; EC 4.1.3.1): NBY65_RS09720 (WP_150039867.1, 434 aa)
  D-threo-isocitrate = glyoxylate + succinate
- AceB, Malate synthase (COG2225; EC 2.3.3.9): NBY65_RS24565 (WP_150040888.1, 721 aa)
  glyoxylate + acetyl-CoA + H2O = (S)-malate + CoA + H(+)
